Pathway: Galactose metabolism - Paenibacillus borealis
KEGG pathway pbd00052
Organism: Paenibacillus borealis (Prokaryotes > Bacteria > Bacilli > Paenibacillus)
The steps and any description are KEGG's general ones. This genome's genes are matched to them by orthology.
Class: Metabolism > Carbohydrate metabolism

Galactose degradation, Leloir pathway, galactose => alpha-D-glucose-1P (module M00632, complete in this genome)
1) D-Galactose <=> alpha-D-Galactose (R10619, EC 5.1.3.3). Catalysed by aldose 1-epimerase: PBOR_15795, PBOR_30250.
2) alpha-D-Galactose => alpha-D-Galactose 1-phosphate. ATP + alpha-D-Galactose <=> ADP + alpha-D-Galactose 1-phosphate (R01092, EC 2.7.1.6). Catalysed by galactokinase: PBOR_10120.
3) alpha-D-Galactose 1-phosphate + UDP-glucose <=> UDP-alpha-D-galactose + D-Glucose 1-phosphate. UDP-glucose + alpha-D-Galactose 1-phosphate <=> D-Glucose 1-phosphate + UDP-alpha-D-galactose (R00955, EC 2.7.7.12). Catalysed by UDPglucose--hexose-1-phosphate uridylyltransferase: PBOR_10130.
4) UDP-alpha-D-galactose <=> UDP-glucose. UDP-glucose <=> UDP-alpha-D-galactose (R00291, EC 5.1.3.2). Catalysed by UDP-glucose 4-epimerase: PBOR_10125.

Further reactions
* D-Tagatose 6-phosphate <=> D-Tagatose 1,6-bisphosphate. D-Tagatose 6-phosphate + ATP <=> D-Tagatose 1,6-bisphosphate + ADP (R03236, EC 2.7.1.11). Catalysed by 6-phosphofructokinase 1: PBOR_13005; 6-phosphofructokinase 2: PBOR_10570.
* D-Tagatose 6-phosphate <=> D-Tagatose 1,6-bisphosphate. CTP + D-Tagatose 6-phosphate <=> CDP + D-Tagatose 1,6-bisphosphate (R03237, EC 2.7.1.11). Catalysed by 6-phosphofructokinase 1: PBOR_13005; 6-phosphofructokinase 2: PBOR_10570.
* D-Tagatose 6-phosphate <=> D-Tagatose 1,6-bisphosphate. UTP + D-Tagatose 6-phosphate <=> UDP + D-Tagatose 1,6-bisphosphate (R03238, EC 2.7.1.11). Catalysed by 6-phosphofructokinase 1: PBOR_13005; 6-phosphofructokinase 2: PBOR_10570.
* D-Tagatose 6-phosphate <=> D-Tagatose 1,6-bisphosphate. ITP + D-Tagatose 6-phosphate <=> IDP + D-Tagatose 1,6-bisphosphate (R03239, EC 2.7.1.11). Catalysed by 6-phosphofructokinase 1: PBOR_13005; 6-phosphofructokinase 2: PBOR_10570.
* Galactitol => Galactitol 1-phosphate. Galactitol + Protein N(pi)-phospho-L-histidine <=> Galactitol 1-phosphate + Protein histidine (R05570, EC 2.7.1.200). Catalysed by galactitol PTS system EIIA component: PBOR_05850; galactitol PTS system EIIB component: PBOR_05855; galactitol PTS system EIIC component: gatC (PBOR_05860).
* D-Galactose <=> D-Tagatose (R13545, EC 5.3.1.4). Catalysed by L-arabinose isomerase: PBOR_35505.
* Lactose => alpha-D-Glucose + D-Galactose. Lactose + H2O <=> alpha-D-Glucose + D-Galactose (R01678, EC 3.2.1.23). Catalysed by beta-galactosidase: PBOR_04110, PBOR_08885, PBOR_11320, PBOR_13460, PBOR_14385, PBOR_25450, PBOR_31350, PBOR_31875.
* alpha-D-Glucose <=> alpha-D-Glucose 6-phosphate. ATP + alpha-D-Glucose <=> ADP + alpha-D-Glucose 6-phosphate (R01786, EC 2.7.1.2). Catalysed by glucokinase: PBOR_00830, PBOR_06335, PBOR_17065.
* Galactan => D-Galactose. Galactan + H2O <=> D-Galactose + Galactan (R01105, EC 3.2.1.23). Catalysed by beta-galactosidase: PBOR_04110, PBOR_08885, PBOR_11320, PBOR_13460, PBOR_14385, PBOR_25450, PBOR_31350, PBOR_31875; beta-galactosidase: PBOR_05010, PBOR_05030, PBOR_17260, PBOR_20990, PBOR_25670.
* alpha-D-Galactosyl-(1->3)-1D-myo-inositol <=> D-Galactose + myo-Inositol. alpha-D-Galactosyl-(1->3)-1D-myo-inositol + H2O <=> myo-Inositol + D-Galactose (R01194, EC 3.2.1.22). Catalysed by alpha-galactosidase: PBOR_18455; alpha-galactosidase: PBOR_04740, PBOR_09605, PBOR_11385, PBOR_13685, PBOR_17410, PBOR_25820, PBOR_28815.
* Raffinose => Sucrose. Raffinose + H2O <=> D-Galactose + Sucrose (R01103, EC 3.2.1.22). Catalysed by alpha-galactosidase: PBOR_18455; alpha-galactosidase: PBOR_04740, PBOR_09605, PBOR_11385, PBOR_13685, PBOR_17410, PBOR_25820, PBOR_28815.
* Sucrose => D-Glucose + D-Fructose. Sucrose + H2O <=> D-Fructose + D-Glucose (R00801, EC 3.2.1.10, 3.2.1.20, 3.2.1.26). Catalysed by oligo-1,6-glucosidase: PBOR_10975, PBOR_29290; alpha-glucosidase: PBOR_02720; beta-fructofuranosidase: PBOR_26125, PBOR_26135.
* Raffinose => Melibiose. Raffinose + H2O <=> Melibiose + D-Fructose (R02410, EC 3.2.1.26). Catalysed by beta-fructofuranosidase: PBOR_26125, PBOR_26135.
* Melibiose => D-Galactose + D-Glucose. Melibiose + H2O <=> D-Galactose + D-Glucose (R01101, EC 3.2.1.22). Catalysed by alpha-galactosidase: PBOR_18455; alpha-galactosidase: PBOR_04740, PBOR_09605, PBOR_11385, PBOR_13685, PBOR_17410, PBOR_25820, PBOR_28815.
* Stachyose => D-Galactose + Raffinose. Stachyose + H2O <=> Raffinose + D-Galactose (R03634, EC 3.2.1.22). Catalysed by alpha-galactosidase: PBOR_18455; alpha-galactosidase: PBOR_04740, PBOR_09605, PBOR_11385, PBOR_13685, PBOR_17410, PBOR_25820, PBOR_28815.
* Stachyose => D-Gal alpha 1->6D-Gal alpha 1->6D-Glucose. Stachyose + H2O <=> D-Gal alpha 1->6D-Gal alpha 1->6D-Glucose + D-Fructose (R03635, EC 3.2.1.26). Catalysed by beta-fructofuranosidase: PBOR_26125, PBOR_26135.
* D-Gal alpha 1->6D-Gal alpha 1->6D-Glucose => Melibiose + D-Galactose. D-Gal alpha 1->6D-Gal alpha 1->6D-Glucose + H2O <=> D-Galactose + Melibiose (R05549, EC 3.2.1.22). Catalysed by alpha-galactosidase: PBOR_18455; alpha-galactosidase: PBOR_04740, PBOR_09605, PBOR_11385, PBOR_13685, PBOR_17410, PBOR_25820, PBOR_28815.
* D-Glucose 1-phosphate <=> UDP-glucose. UTP + D-Glucose 1-phosphate <=> Diphosphate + UDP-glucose (R00289, EC 2.7.7.9). Catalysed by UTP--glucose-1-phosphate uridylyltransferase: PBOR_05485, PBOR_33180.
* D-Glucose 1-phosphate <=> alpha-D-Glucose 6-phosphate (R00959, EC 5.4.2.2). Catalysed by phosphoglucomutase: PBOR_33685.
* 3-beta-D-Galactosyl-sn-glycerol <=> Glycerol + D-Galactose. 3-beta-D-Galactosyl-sn-glycerol + H2O <=> D-Galactose + Glycerol (R01104, EC 3.2.1.22). Catalysed by alpha-galactosidase: PBOR_18455; alpha-galactosidase: PBOR_04740, PBOR_09605, PBOR_11385, PBOR_13685, PBOR_17410, PBOR_25820, PBOR_28815.
* Epimelibiose <=> D-Mannose + D-Galactose. Epimelibiose + H2O <=> D-Mannose + D-Galactose (R01329, EC 3.2.1.22). Catalysed by alpha-galactosidase: PBOR_18455; alpha-galactosidase: PBOR_04740, PBOR_09605, PBOR_11385, PBOR_13685, PBOR_17410, PBOR_25820, PBOR_28815.
* Melibiitol <=> D-Sorbitol + D-Galactose. Melibiitol + H2O <=> D-Sorbitol + D-Galactose (R02926, EC 3.2.1.22). Catalysed by alpha-galactosidase: PBOR_18455; alpha-galactosidase: PBOR_04740, PBOR_09605, PBOR_11385, PBOR_13685, PBOR_17410, PBOR_25820, PBOR_28815.

Compounds on the reference map, across all species
UDP-glucose; D-Glucose; UDP-alpha-D-galactose; D-Fructose 6-phosphate; Sucrose; D-Fructose; D-Glucose 1-phosphate; Glycerone phosphate; Glycerol; D-Glyceraldehyde 3-phosphate; D-Galactose; myo-Inositol; D-Mannose; Lactose; alpha-D-Glucose; alpha-D-Galactose 1-phosphate; Raffinose; D-Glyceraldehyde; alpha-D-Glucose 6-phosphate; D-Sorbitol; D-Tagatose; D-Galactonate; alpha-D-Galactose; D-Tagatose 6-phosphate; D-Galactose 6-phosphate; N-Acetyl-D-galactosamine; 2-Dehydro-3-deoxy-D-galactonate; alpha-D-Galactosyl-(1->3)-1D-myo-inositol; 2-Dehydro-3-deoxy-6-phospho-D-galactonate; Stachyose; Galactitol; D-Galactosamine; D-Galactono-1,5-lactone; D-Galactono-1,4-lactone; UDP-alpha-D-galactofuranose; D-Tagatose 1,6-bisphosphate; Lactose 6'-phosphate; Melibiitol; Epimelibiose; 3-beta-D-Galactosyl-sn-glycerol; Melibiose; D-Gal alpha 1->6D-Gal alpha 1->6D-Glucose; Galactan; Galactitol 1-phosphate; N-Acetyl-D-galactosamine 6-phosphate; D-Galactosamine 6-phosphate

Modules complete in this genome
* Galactose degradation, Leloir pathway, galactose => alpha-D-glucose-1P (M00632)
* UDP-Gal biosynthesis, Gal => UDP-Gal (M00554)

Related pathways
* Glycolysis / Gluconeogenesis; Pentose phosphate pathway; Pentose and glucuronate interconversions; Fructose and mannose metabolism; Amino sugar and nucleotide sugar metabolism
